Vitamin B6 metabolism - Wukongibacter baidiensis DY30321
KEGG pathway wbd00750
Organism: Wukongibacter baidiensis DY30321
The steps and any description are KEGG's general ones. This genome's genes are matched to them by orthology.
Only part of this genome's gene assignments is listed here.
Class: Metabolism > Metabolism of cofactors and vitamins

Reactions:
* D-Ribose 5-phosphate + D-Glyceraldehyde 3-phosphate + L-Glutamine => Pyridoxal phosphate. D-Ribose 5-phosphate + D-Glyceraldehyde 3-phosphate + L-Glutamine <=> Pyridoxal phosphate + L-Glutamate + 3 H2O + Orthophosphate (R10089, EC 4.3.3.6). Catalysed by pyridoxal 5'-phosphate synthase pdxS subunit: pdxS (R9X47_21055).
